Organism: Kingdonia uniflora. Proteins placed by automatic annotation (unreviewed entries).

Sub-pathway: glutathione from L-cysteine and L-glutamate
Step 1 of 2: glutamate--cysteine ligase (EC 6.3.2.2). Genes: GIB67_008336 (A0A7J7N510)
  L-cysteine + L-glutamate + ATP = gamma-L-glutamyl-L-cysteine + ADP + phosphate + H(+) [RHEA:13285]

Pathway: glutathione biosynthesis (sulfur metabolism) in Kingdonia uniflora.
